Pathway: Sulfur metabolism - Hirschia baltica
KEGG pathway hba00920
Organism: Hirschia baltica (Prokaryotes > Bacteria > Alphaproteobacteria > Hirschia)
Derived from the reference map by orthology, which does not show that the pathway is active here.
Class: Metabolism > Energy metabolism

Sulfur is an essential element for life and the metabolism of organic sulfur compounds plays an important role in the global sulfur cycle. Sulfur occurs in various oxidation states ranging from +6 in sulfate to -2 in sulfide (H2S). Sulfate reduction can occur in both an energy consuming assimilatory pathway and an energy producing dissimilatory pathway. The assimilatory pathway, which is found in a wide range of organisms, produces reduced sulfur compounds for the biosynthesis of S-containing amino acids and does not lead to direct excretion of sulfide. In the dissimilatory pathway, which is restricted to obligatory anaerobic bacterial and archaeal lineages, sulfate (or sulfur) is the terminal electron acceptor of the respiratory chain producing large quantities of inorganic sulfide. Both pathways start from the activation of sulfate by reaction with ATP to form adenylyl sulfate (APS). In the assimilatory pathway APS is converted to 3'-phosphoadenylyl sulfate (PAPS) and then reduced to sulfite, and sulfite is further reduced to sulfide by the assimilatory sulfite reductase. In the dissimilatory pathway APS is directly reduced to sulfite, and sulfite is further reduced to sulfide by the dissimilatory sulfite reductase. The capacity for oxidation of sulfur is quite widespread among bacteria and archaea, comprising phototrophs and chemolithoautotrophs. The SOX (sulfur-oxidation) system is a well-known sulfur oxidation pathway and is found in both photosynthetic and non-photosynthetic sulfur-oxidizing bacteria. Green sulfur bacteria and purple sulfur bacteria carry out anoxygenic photosynthesis with reduced sulfur compounds such as sulfide and elemental sulfur, as well as thiosulfate (in some species with the SOX system), as the electron donor for photoautotrophic growth. In some chemolithoautotrophic sulfur oxidizers (such as Thiobacillus denitrificans), it has been suggested that dissimilatory sulfur reduction enzymes operate in the reverse direction, forming a sulfur oxidation pathway from sulfite to APS and then to sulfate.

[Cysteine biosynthesis, serine => cysteine (module M00021, complete in this genome)]
1) L-Serine => O-Acetyl-L-serine. L-Serine + Acetyl-CoA <=> O-Acetyl-L-serine + CoA (R00586, EC 2.3.1.30). Catalysed by serine O-acetyltransferase: Hbal_0638.
2) O-Acetyl-L-serine + Hydrogen sulfide => L-Cysteine. O-Acetyl-L-serine + Hydrogen sulfide <=> L-Cysteine + Acetate (R00897, EC 2.5.1.47). Catalysed by cysteine synthase: Hbal_0345, Hbal_1341.

[Assimilatory sulfate reduction, sulfate => H2S (module M00176, partly present)]
1) Sulfate <=> Adenylyl sulfate. ATP + Sulfate <=> Diphosphate + Adenylyl sulfate (R00529, EC 2.7.7.4). Catalysed by bifunctional enzyme CysN/CysC: Hbal_1553; sulfate adenylyltransferase subunit 2: Hbal_1552.
2) Adenylyl sulfate => 3'-Phosphoadenylyl sulfate. ATP + Adenylyl sulfate <=> ADP + 3'-Phosphoadenylyl sulfate (R00509, EC 2.7.1.25). Catalysed by bifunctional enzyme CysN/CysC: Hbal_1553.
3) 3'-Phosphoadenylyl sulfate => Sulfite. Thioredoxin + 3'-Phosphoadenylyl sulfate <=> Thioredoxin disulfide + Sulfite + Adenosine 3',5'-bisphosphate (R02021, EC 1.8.4.8). Catalysed by phosphoadenosine phosphosulfate reductase: Hbal_0506.
4) Sulfite <=> Hydrogen sulfide. Hydrogen sulfide + 3 NADP+ + 3 H2O <=> Sulfite + 3 NADPH + 3 H+ (R00858, EC 1.8.1.2). Catalysed by sulfite reductase (NADPH) hemoprotein beta-component: Hbal_0504.

[Dimethylsulfoniopropionate (DMSP) degradation, demethylation pathway, DMSP => methanethiol (module M00990, partly present)]
1) S,S-Dimethyl-beta-propiothetin => 3-(Methylthio)propanoate. Reaction R10333. No gene is listed for this step.
2) 3-(Methylthio)propanoate => 3-(Methylthio)propanoyl-CoA. ATP + 3-(Methylthio)propanoate + CoA <=> AMP + Diphosphate + 3-(Methylthio)propanoyl-CoA (R10820, EC 6.2.1.44). Catalysed by 3-(methylthio)propionyl---CoA ligase: Hbal_1198, Hbal_2475.
3) 3-(Methylthio)propanoyl-CoA => 3-(Methylthio)acryloyl-CoA. 3-(Methylthio)propanoyl-CoA + Acceptor <=> 3-(Methylthio)acryloyl-CoA + Reduced acceptor (R11130, EC 1.3.99.41). Catalysed by 3-(methylsulfanyl)propanoyl-CoA dehydrogenase: Hbal_0431, Hbal_0929.
4) 3-(Methylthio)acryloyl-CoA => Methanethiol + Acetaldehyde. Reaction R10936. No gene is listed for this step.

[Further reactions]
- 3'-Phosphoadenylyl sulfate => Adenylyl sulfate. 3'-Phosphoadenylyl sulfate + H2O <=> Adenylyl sulfate + Orthophosphate (R00508, EC 3.1.3.7). Catalysed by 3'(2'), 5'-bisphosphate nucleotidase: Hbal_1554.
- O-Succinyl-L-homoserine + Hydrogen sulfide => Succinate + L-Homocysteine. O-Succinyl-L-homoserine + Hydrogen sulfide <=> L-Homocysteine + Succinate (R01288, EC 2.5.1.-). Catalysed by O-succinylhomoserine sulfhydrylase: Hbal_0349.
- Methanethiol => Dimethyl sulfide. S-Adenosyl-L-methionine + Methanethiol <=> S-Adenosyl-L-homocysteine + Dimethyl sulfide (R11546, EC 2.1.1.334). Catalysed by methanethiol S-methyltransferase: Hbal_1129.
- Thiosulfate => Sulfite. Thiosulfate + Cyanide ion <=> Sulfite + Thiocyanate (R01931, EC 2.8.1.1). Catalysed by thiosulfate/3-mercaptopyruvate sulfurtransferase: Hbal_1340.
- L-Homoserine => O-Succinyl-L-homoserine. Succinyl-CoA + L-Homoserine <=> CoA + O-Succinyl-L-homoserine (R01777, EC 2.3.1.46). Catalysed by homoserine O-succinyltransferase/O-acetyltransferase: Hbal_0644.

[Compounds on the reference map, across all species]
Acetate; Succinate; 3'-Phosphoadenylyl sulfate; Adenosine 3',5'-bisphosphate; Sulfate; L-Serine; Acetaldehyde; Sulfur; Sulfite; L-Cysteine; L-Homocysteine; Adenylyl sulfate; Taurine; L-Homoserine; Hydrogen sulfide; Thiosulfate; Methanethiol; Dimethyl sulfide; O-Acetyl-L-serine; O-Succinyl-L-homoserine; Trithionate; Tetrathionate; 2-(Methylthio)ethanesulfonate; S,S-Dimethyl-beta-propiothetin; 3-(Methylthio)propanoate; Dimethyl sulfone; Dimethyl sulfoxide; Methanesulfonic acid; Alkanesulfonate; S-Sulfanylglutathione; Polysulfide; 3-(Methylthio)propanoyl-CoA; 3-(Methylthio)acryloyl-CoA; Protein-trisulfide

[Modules complete in this genome]
- Cysteine biosynthesis, serine => cysteine (M00021)

[Related pathways]
- Glycine, serine and threonine metabolism; Cysteine and methionine metabolism; Methane metabolism
